Urea cycle in Enterococcus faecalis ERR2221314
Subsystem of AGORA2 Enterococcus faecalis ERR2221314, a genome-scale metabolic model of Enterococcus faecalis ERR2221314, version 2.01. It holds 5 reactions and 4 genes.

1. Acetylornithine deacetylase, reversible, EC 3.5.1.14, 3.5.1.16
   N(2)-acetyl-L-ornithine + Water ⇌ Acetate + Ornithine  (cytosol)
   Genes: ERR2221314.contigs.RAST.CDS.1579 or ERR2221314.contigs.RAST.CDS.1014
   MetaNetX MNXR30607

2. ornithine carbamoyltransferase, EC 2.1.3.3
   Carbamoyl phosphate + Ornithine ⇌ L-citrulline + proton + hydrogenphosphate  (cytosol)
   Genes: ERR2221314.contigs.RAST.CDS.1578 or ERR2221314.contigs.RAST.CDS.2544
   MetaNetX MNXR51003

3. Ornithine Decarboxylase, EC 4.1.1.17
   proton + Ornithine → Carbon dioxide + Putrescine  (cytosol)
   Rhea 22967; KEGG R00670; MetaNetX MNXR102209

4. Spermidine Synthase, EC 2.5.1.16
   S-Adenosylmethioninamine + Putrescine → 5-Methylthioadenosine + proton + Spermidine  (cytosol)
   KEGG R01920; MetaNetX MNXR95860

5. L-Glutamate 5-Semialdehyde Dehydratase (Spontaneous)
   L-Glutamate 5-semialdehyde → 1-Pyrroline-5-carboxylate + Water + proton  (cytosol)
   Rhea 28237; KEGG R03314; MetaNetX MNXR99897

Genes: ERR2221314.contigs.RAST.CDS.1579, ERR2221314.contigs.RAST.CDS.1014, ERR2221314.contigs.RAST.CDS.1578, ERR2221314.contigs.RAST.CDS.2544